Organism: Brassica oleracea
Source: PlantRegMap
Method: promoter motif matches that lie in conserved elements or pass the FunTFBS conservation filter

Targets with a functional binding site (FunTFBS) (421):
LOC106292196, LOC106292456, LOC106292725, LOC106292754, LOC106292898, LOC106293031, LOC106293076, LOC106293086, LOC106293368, LOC106293941, LOC106294213, LOC106294429, LOC106294464, LOC106294593, LOC106294816, LOC106294873, LOC106294927, LOC106294928, LOC106294966, LOC106295007, LOC106295009, LOC106295123, LOC106295128, LOC106295218, LOC106295353,
LOC106295373, LOC106295454, LOC106296001, LOC106296076, LOC106296178, LOC106296288, LOC106296399, LOC106296425, LOC106296442, LOC106296548, LOC106296562, LOC106296633, LOC106296664, LOC106296682, LOC106296822, LOC106296826, LOC106296901, LOC106297333, LOC106297391, LOC106297686, LOC106297867, LOC106297892, LOC106298053, LOC106298228, LOC106298286,
LOC106298695, LOC106298751, LOC106298758, LOC106298842, LOC106298843, LOC106298973, LOC106299166, LOC106299702, LOC106299784, LOC106299992, LOC106300150, LOC106300185, LOC106300319, LOC106300338, LOC106300465, LOC106300540, LOC106301063, LOC106301161, LOC106301231, LOC106301336, LOC106301399, LOC106301478, LOC106301625, LOC106301656, LOC106301663,
LOC106301840, LOC106301916, LOC106301949, LOC106301983, LOC106302084, LOC106302098, LOC106302351, LOC106302579, LOC106302599, LOC106302719, LOC106302926, LOC106302979, LOC106303060, LOC106303103, LOC106303143, LOC106303210, LOC106303323, LOC106303595, LOC106303604, LOC106303644, LOC106303677, LOC106303700, LOC106303862, LOC106304091, LOC106304247,
LOC106304266, LOC106304271, LOC106304583, LOC106304627, LOC106304970, LOC106305110, LOC106305535, LOC106305733, LOC106305735, LOC106305866, LOC106305898, LOC106306079, LOC106306364, LOC106306485, LOC106306675, LOC106306730, LOC106306913, LOC106307005, LOC106307127, LOC106307215, LOC106307432, LOC106307463, LOC106307491, LOC106307503, LOC106307631,
LOC106307643, LOC106307759, LOC106307847, LOC106307865, LOC106307945, LOC106307948, LOC106308082, LOC106308181, LOC106308320, LOC106308469, LOC106308777, LOC106308818, LOC106308822, LOC106308856, LOC106308889, LOC106309058, LOC106309244, LOC106309574, LOC106309825, LOC106309899, LOC106309920, LOC106309939, LOC106310003, LOC106310667, LOC106310994,
LOC106311364, LOC106311382, LOC106311484, LOC106311515, LOC106311741, LOC106311840, LOC106311842, LOC106311906, LOC106311926, LOC106311936, LOC106311994, LOC106312082, LOC106312097, LOC106312136, LOC106312137, LOC106312280, LOC106312300, LOC106312301, LOC106312372, LOC106312414, LOC106312460, LOC106312622, LOC106312686, LOC106312727, LOC106312923,
LOC106313064, LOC106313114, LOC106313146, LOC106313350, LOC106313648, LOC106314105, LOC106314372, LOC106314796, LOC106314819, LOC106315307, LOC106315335, LOC106315442, LOC106315600, LOC106315726, LOC106315821, LOC106315868, LOC106315946, LOC106316200, LOC106316205, LOC106316398, LOC106316661, LOC106316756, LOC106316825, LOC106316954, LOC106316978,
LOC106317210, LOC106317213, LOC106317246, LOC106317248, LOC106317394, LOC106317538, LOC106317656, LOC106317730, LOC106317749, LOC106317818, LOC106317849, LOC106317978, LOC106318104, LOC106318276, LOC106318300, LOC106318319, LOC106318536, LOC106318592, LOC106318681, LOC106318809, LOC106318867, LOC106318962, LOC106319043, LOC106319080, LOC106319215,
LOC106319480, LOC106319590, LOC106319889, LOC106320147, LOC106320174, LOC106320247, LOC106320353, LOC106320372, LOC106320744, LOC106320765, LOC106320791, LOC106320831, LOC106321020, LOC106321095, LOC106321106, LOC106321233, LOC106321234, LOC106321806, LOC106322060, LOC106322635, LOC106322818, LOC106323056, LOC106323594, LOC106324278, LOC106324337,
LOC106324428, LOC106324537, LOC106324560, LOC106324622, LOC106324745, LOC106324773, LOC106324844, LOC106324923, LOC106325051, LOC106325138, LOC106325211, LOC106325253, LOC106325255, LOC106325329, LOC106325417, LOC106325505, LOC106325572, LOC106325680, LOC106326509, LOC106326578, LOC106326650, LOC106326825, LOC106326908, LOC106326943, LOC106326961,
LOC106327025, LOC106327169, LOC106327179, LOC106327254, LOC106327303, LOC106327328, LOC106327341, LOC106327425, LOC106327490, LOC106327512, LOC106328097, LOC106328305, LOC106328404, LOC106328510, LOC106328963, LOC106328964, LOC106329068, LOC106329279, LOC106330461, LOC106330462, LOC106330568, LOC106330742, LOC106330840, LOC106330855, LOC106330895,
LOC106331029, LOC106331120, LOC106331145, LOC106331152, LOC106331347, LOC106331487, LOC106331581, LOC106331621, LOC106331629, LOC106331636, LOC106331710, LOC106331745, LOC106331917, LOC106332149, LOC106332291, LOC106332814, LOC106332844, LOC106332853, LOC106332858, LOC106332921, LOC106332940, LOC106332987, LOC106333282, LOC106333284, LOC106333337,
LOC106333401, LOC106333516, LOC106333613, LOC106333639, LOC106333744, LOC106333964, LOC106333984, LOC106334138, LOC106334249, LOC106334300, LOC106334348, LOC106334529, LOC106334533, LOC106334846, LOC106334935, LOC106335044, LOC106335055, LOC106335090, LOC106335145, LOC106335164, LOC106335297, LOC106335351, LOC106335760, LOC106336064, LOC106336220,
LOC106336261, LOC106336410, LOC106336418, LOC106336720, LOC106336881, LOC106337072, LOC106337085, LOC106337123, LOC106337128, LOC106337338, LOC106337391, LOC106337790, LOC106337808, LOC106337877, LOC106338190, LOC106338225, LOC106338415, LOC106338640, LOC106338802, LOC106339284, LOC106339465, LOC106339587, LOC106339658, LOC106339791, LOC106339849,
LOC106339890, LOC106339967, LOC106340177, LOC106340203, LOC106340208, LOC106340273, LOC106340298, LOC106341230, LOC106341260, LOC106341281, LOC106341783, LOC106341802, LOC106341978, LOC106341993, LOC106342029, LOC106342132, LOC106342361, LOC106342411, LOC106342413, LOC106342494, LOC106342604, LOC106343002, LOC106343046, LOC106343084, LOC106343109,
LOC106343200, LOC106343252, LOC106343657, LOC106343719, LOC106343849, LOC106343921, LOC106343976, LOC106344026, LOC106344278, LOC106344407, LOC106344664, LOC106344838, LOC106344895, nad4L, TRNAD-GUC, TRNAG-CCC, TRNAK-UUU, TRNAP-AGG, TRNAS-GCU, TRNAS-UGA, TRNAV-CAC

Targets with a motif in a conserved element (1391):
LOC106307410, LOC106301857, LOC106324703, LOC106304032, LOC106318250, LOC106333182, LOC106305407, LOC106342105, LOC106304151, LOC106331276, LOC106294520, LOC106305790, LOC106327213, LOC106301241, LOC106312453, LOC106310790, LOC106303423, LOC106330093, LOC106303565, LOC106304861, LOC106310705, LOC106312543, LOC106312219, LOC106311794, LOC106320980,
LOC106311723, LOC106316429, LOC106301418, LOC106341572, LOC106302162, LOC106341420, LOC106325537, LOC106319258, LOC106305310, LOC106315416, LOC106312279, LOC106339531, LOC106310143, LOC106299666, LOC106331237, LOC106296843, LOC106309783, LOC106313258, LOC106337307, LOC106313547, LOC106325442, LOC106319261, LOC106312423, LOC106341343, LOC106295398,
LOC106295307, LOC106298552, LOC106319038, LOC106323131, LOC106300831, LOC106301631, LOC106332285, LOC106300497, LOC106304529, LOC106311625, LOC106318065, LOC106324857, LOC106293034, LOC106340175, LOC106299577, LOC106294657, LOC106313083, LOC106325137, LOC106294267, LOC106312255, LOC106332361, LOC106306000, LOC106296245, TRNAK-CUU, TRNAH-GUG,
LOC106335028, LOC106316221, TRNAG-UCC, LOC106342113, LOC106295172, LOC106329575, LOC106329360, LOC106299716, LOC106323870, LOC106322634, LOC106313486, LOC106344828, LOC106309120, LOC106326244, LOC106318521, LOC106318339, LOC106300455, LOC106318249, LOC106306808, LOC106293138, LOC106301342, LOC106293163, LOC106294287, LOC106335060, LOC106328758,
LOC106319300, LOC106304079, LOC106317977, LOC106344967, LOC106319281, LOC106331569, LOC106306605, LOC106313120, LOC106342412, LOC106328020, LOC106301166, LOC106335354, LOC106335713, LOC106332990, LOC106300739, LOC106312635, LOC106298628, LOC106306374, LOC106308728, LOC106302317, LOC106341928, LOC106341201, LOC106318442, LOC106318869, LOC106330517,
LOC106304906, LOC106330901, LOC106329470, nad2, LOC106294833, LOC106300216, LOC106309669, LOC106331595, LOC106299175, LOC106317925, LOC106306572, LOC106333696, LOC106341691, ccmFN1, LOC106300115, LOC106341945, LOC106300942, LOC106335165, LOC106295441, LOC106327660, LOC106308420, LOC106316763, LOC106310531, LOC106312356, LOC106301467,
LOC106311702, LOC106319527, LOC106331779, LOC106311188, LOC106323432, LOC106297809, LOC106319782, LOC106335629, LOC106322785, LOC106315633, LOC106326413, LOC106334624, LOC106319229, LOC106319034, LOC106306759, LOC106315949, TRNAL-CAG, LOC106332590, LOC106318650, LOC106337291, LOC106344272, LOC106329991, LOC106326975, LOC106299576, LOC106331686,
LOC106319316, LOC106293411, LOC106306216, LOC106305341, LOC106321220, LOC106300068, LOC106343961, LOC106328026, LOC106318117, LOC106334445, LOC106295215, LOC106327982, LOC106334598, LOC106295763, LOC106325637, LOC106292543, LOC106307056, LOC106336655, LOC106333941, LOC106292807, LOC106296344, LOC106327963, LOC106342016, LOC106313424, LOC106296729,
LOC106336484, LOC106318214, TRNAN-GUU, LOC106295147, LOC106300372, LOC106329315, LOC106300217, LOC106337901, LOC106294481, LOC106309522, LOC106319467, orf113b, LOC106323399, LOC106336724, LOC106323828, LOC106337488, LOC106308378, LOC106295357, LOC106336769, LOC106329934, LOC106326471, LOC106294953, LOC106312719, LOC106321094, LOC106334368,
LOC106310384, LOC106315813, LOC106318253, LOC106319357, LOC106296580, LOC106322698, LOC106297010, LOC106331388, LOC106318954, LOC106309639, LOC106325431, LOC106301425, LOC106300121, LOC106320202, LOC106343746, LOC106322454, LOC106330191, LOC106331631, LOC106334452, LOC106294440, LOC106323094, LOC106330221, LOC106339406, LOC106341960, LOC106303941,
LOC106337284, LOC106294487, LOC106309487, LOC106296614, LOC106328174, LOC106306101, LOC106312615, LOC106332392, LOC106344282, LOC106316387, LOC106301959, LOC106312110, LOC106307525, LOC106328080, LOC106313515, LOC106318584, LOC106320878, LOC106318934, LOC106304517, LOC106323249, LOC106300241, LOC106311907, LOC106326990, LOC106336010, LOC106296489,
LOC106337897, LOC106338170, LOC106315585, LOC106336129, LOC106318477, LOC106327433, LOC106340080, LOC106293488, LOC106342745, LOC106335834, LOC106331323, LOC106324993, LOC106326736, LOC106336315, LOC106324785, LOC106337018, LOC106316815, LOC106339468, LOC106316565, LOC106340824, LOC106296186, LOC106323061, LOC106304996, LOC106329391, LOC106342389,
LOC106335668, LOC106342190, LOC106319298, LOC106321815, LOC106335635, LOC106310126, LOC106312809, LOC106292975, LOC106313285, LOC106303258, LOC106334803, LOC106319210, LOC106335860, LOC106307391, LOC106335033, LOC106333213, LOC106339247, LOC106318493, LOC106343683, LOC106311806, LOC106300782, LOC106311259, LOC106337272, LOC106298274, LOC106309627,
LOC106326972, LOC106335334, LOC106318748, LOC106315084, LOC106319319, LOC106311993, LOC106292647, LOC106294980, LOC106315773, LOC106311654, LOC106298685, LOC106327902, LOC106311974, LOC106327077, LOC106296691, LOC106315175, LOC106333359, LOC106316433, LOC106309237, LOC106328460, LOC106327974, LOC106342731, LOC106343510, LOC106343164, LOC106300609,
LOC106344592, LOC106304341, LOC106320483, LOC106298587, LOC106328438, LOC106328011, LOC106342546, LOC106341490, LOC106325707, LOC106324525, LOC106341865, LOC106298573, LOC106322862, LOC106333728, LOC106317505, LOC106317063, LOC106296926, LOC106343171, LOC106334174, LOC106312037, LOC106312702, LOC106312476, LOC106320108, LOC106313381, LOC106327335,
LOC106344147, LOC106329128, LOC106319754, LOC106317724, LOC106339394, LOC106336776, LOC106308619, LOC106307302, LOC106308348, LOC106342637, LOC106318422, LOC106318215, LOC106328437, LOC106320021, LOC106327108, LOC106335403, LOC106325863, LOC106329000, LOC106318313, LOC106335608, LOC106334989, LOC106312465, LOC106318402, LOC106319443, LOC106305837,
LOC106332755, LOC106337054, LOC106304103, LOC106343104, LOC106312888, LOC106343817, LOC106326227, LOC106310059, LOC106311722, LOC106344456, LOC106301411, LOC106335880, LOC106318279, LOC106304116, LOC106340773, LOC106314219, LOC106341597, LOC106344935, LOC106328322, nad3, LOC106328309, TRNAI-UAU, LOC106320796, LOC106342892, LOC106317627,
LOC106334536, LOC106318045, LOC106331279, LOC106327392, LOC106342005, LOC106309792, LOC106313887, LOC106318146, LOC106341861, LOC106316332, LOC106319156, LOC106327033, TRNAL-AAG, LOC106302727, LOC106310152, LOC106310808, LOC106334430, LOC106322585, LOC106309544, LOC106313377, LOC106340436, LOC106312262, LOC106339954, LOC106311076, LOC106295374,
LOC106334662, LOC106303705, LOC106317722, LOC106317937, TRNAW-CCA, LOC106311992, LOC106313960, LOC106337102, LOC106299980, LOC106304623, LOC106320446, LOC106338597, LOC106336931, LOC106307751, LOC106330489, LOC106300063, LOC106321836, LOC106326932, LOC106329297, LOC106293274, LOC106299978, LOC106331162, LOC106330909, LOC106309492, LOC106300724,
LOC106309187, LOC106293015, LOC106319552, LOC106338746, LOC106298271, LOC106310583, LOC106337298, LOC106342612, LOC106309814, LOC106301909, LOC106323411, LOC106337302, LOC106334460, LOC106334805, TRNAA-UGC, LOC106334282, LOC106317834, LOC106319212, LOC106320684, LOC106313528, LOC106307123, LOC106307166, LOC106332820, LOC106295138, LOC106306626,
LOC106341528, LOC106308059, TRNAE-CUC, LOC106319478, LOC106302923, LOC106337354, LOC106315748, LOC106327820, LOC106329088, LOC106293522, LOC106300277, LOC106327075, LOC106344150, LOC106299887, LOC106299476, LOC106296324, LOC106338880, LOC106298579, LOC106344884, LOC106335644, LOC106320877, LOC106339923, LOC106309856, LOC106335114, LOC106307421,
LOC106335729, TRNAG-GCC, LOC106296722, LOC106338768, LOC106340658, LOC106320876, LOC106314015, LOC106306170, LOC106336175, LOC106292672, LOC106344562, LOC106304641, LOC106342111, LOC106302016, LOC106335150, LOC106292856, LOC106299931, LOC106334090, LOC106335304, LOC106311656, LOC106313489, LOC106295382, LOC106311500, LOC106303268, LOC106340150,
LOC106311567, LOC106326811, LOC106334578, LOC106304360, LOC106340301, LOC106327915, LOC106295356, LOC106314338, LOC106330452, LOC106295614, LOC106304220, LOC106312263, LOC106317773, LOC106295493, LOC106324170, LOC106313071, LOC106319168, LOC106329367, LOC106295381, LOC106336911, LOC106295081, LOC106337396, LOC106298298, LOC106314967, LOC106297767,
LOC106329465, LOC106319513, LOC106309659, LOC106309284, LOC106301349, LOC106331593, LOC106311561, LOC106325836, TRNAM-CAU, LOC106313022, LOC106336504, LOC106318035, LOC106309431, LOC106300414, LOC106311845, LOC106308753, LOC106336791, LOC106310782, LOC106335494, LOC106319691, LOC106310652, LOC106333057, LOC106330169, LOC106315869, LOC106295234,
LOC106303473, LOC106342691, LOC106306050, LOC106293057, LOC106299329, LOC106312656, LOC106307505, LOC106331911, LOC106331259, LOC106330290, LOC106295513, LOC106336932, LOC106337409, LOC106307907, LOC106333355, LOC106300997, trnH, LOC106342796, LOC106325999, LOC106335446, LOC106318714, LOC106344928, LOC106299902, LOC106337580, TRNAR-ACG,
LOC106332433, LOC106329615, LOC106306321, LOC106307308, LOC106313975, TRNAV-AAC, LOC106310840, LOC106307558, LOC106329036, LOC106313426, LOC106293696, LOC106307337, orf120, LOC106318097, LOC106327687, LOC106297588, LOC106333730, LOC106294587, LOC106293891, LOC106292648, LOC106339256, LOC106312655, LOC106319071, trnQ, LOC106311598,
LOC106307554, LOC106334601, LOC106342376, LOC106317743, LOC106298645, LOC106292885, TRNAF-GAA, LOC106317408, LOC106320422, LOC106325408, LOC106301743, LOC106307523, LOC106339418, orf100b, LOC106308011, LOC106311547, LOC106339919, LOC106343735, LOC106326640, LOC106331345, LOC106302447, LOC106296463, LOC106335067, LOC106293409, LOC106312249,
LOC106306455, LOC106322764, LOC106301613, LOC106292528, LOC106323199, LOC106303032, LOC106336424, LOC106305385, LOC106320078, LOC106326775, LOC106315848, LOC106305194, LOC106327411, TRNAP-UGG, LOC106315668, LOC106296662, LOC106318375, LOC106337979, LOC106322712, LOC106293158, LOC106334304, LOC106332238, LOC106297545, LOC106314791, LOC106296315,
LOC106306595, LOC106310185, LOC106342802, LOC106342091, LOC106343617, LOC106340063, LOC106295725, LOC106300095, LOC106316094, LOC106297682, LOC106295669, LOC106313521, LOC106323235, LOC106298459, LOC106295464, LOC106328818, LOC106313842, LOC106311286, LOC106306953, LOC106334453, LOC106306900, LOC106332776, LOC106300401, LOC106341925, LOC106318264,
LOC106300326, LOC106309466, LOC106292791, LOC106341601, LOC106341287, LOC106342015, LOC106301441, LOC106328804, LOC106318559, LOC106315502, LOC106292510, LOC106294180, LOC106342250, LOC106313297, LOC106312721, LOC106306854, LOC106300586, LOC106330946, LOC106318349, LOC106343517, LOC106306389, LOC106329007, LOC106295058, LOC106334476, LOC106332107,
LOC106300510, LOC106308899, LOC106342359, LOC106306955, LOC106312325, LOC106331264, LOC106344015, LOC106323169, LOC106320215, LOC106303836, LOC106325370, LOC106318049, LOC106301624, LOC106319015, LOC106333358, LOC106307959, LOC106303680, LOC106341543, LOC106304190, LOC106300253, LOC106300580, LOC106318021, LOC106342021, LOC106319799, LOC106295386,
LOC106300582, LOC106294540, LOC106321863, LOC106317927, LOC106294753, LOC106298569, LOC106330557, LOC106318393, LOC106297003, LOC106307592, LOC106296206, LOC106308911, LOC106310103, LOC106332409, LOC106295317, LOC106301565, LOC106318362, LOC106326976, LOC106326880, LOC106332232, LOC106296357, LOC106342928, LOC106314070, LOC106332852, LOC106318865,
LOC106315315, LOC106334564, LOC106319575, LOC106294787, LOC106319494, LOC106293105, LOC106323129, LOC106300179, LOC106306567, LOC106335080, LOC106306064, LOC106336459, LOC106326480, LOC106294982, LOC106342793, LOC106298194, LOC106344850, LOC106300709, LOC106315029, LOC106312278, LOC106326714, LOC106329365, LOC106298204, LOC106328810, LOC106323975,
LOC106306027, LOC106311714, LOC106296869, LOC106312637, LOC106301991, LOC106334189, LOC106320716, LOC106326166, LOC106329210, LOC106307890, LOC106297753, LOC106305971, LOC106294596, LOC106320264, LOC106294323, LOC106329924, LOC106337649, LOC106295142, LOC106336656, LOC106336016, LOC106334712, LOC106311769, LOC106318231, LOC106302101, LOC106332752,
LOC106342407, LOC106302318, LOC106342765, LOC106300446, LOC106300593, LOC106341723, LOC106297717, LOC106320686, LOC106316709, LOC106318062, LOC106311938, LOC106313239, LOC106316858, LOC106300362, LOC106297012, LOC106298372, LOC106311261, LOC106328179, LOC106310092, LOC106320837, LOC106297356, LOC106341773, LOC106333566, LOC106307436, LOC106295918,
LOC106294463, LOC106336038, LOC106305155, LOC106344998, LOC106317655, LOC106295905, LOC106300740, LOC106322778, LOC106324603, LOC106292478, LOC106331715, LOC106317054, LOC106336865, LOC106294101, LOC106341349, LOC106341096, LOC106337067, LOC106304708, LOC106294566, LOC106325591, LOC106334655, LOC106299643, LOC106341700, LOC106317591, LOC106337008,
LOC106324652, LOC106329452, LOC106319781, LOC106335064, LOC106303311, LOC106321272, LOC106331490, LOC106297922, LOC106314917, LOC106296522, LOC106328421, LOC106306458, LOC106326842, LOC106308282, LOC106295649, LOC106325851, LOC106292699, LOC106293104, LOC106294473, LOC106299042, LOC106333740, LOC106306888, LOC106310169, LOC106331884, LOC106340784,
LOC106293371, LOC106314617, LOC106309936, LOC106331547, LOC106307756, LOC106315756, LOC106308342, LOC106320201, LOC106315302, LOC106314012, LOC106340323, LOC106306192, LOC106319554, LOC106306217, LOC106316223, LOC106310439, LOC106316966, LOC106295544, LOC106294100, LOC106327229, LOC106336478, LOC106305874, LOC106308346, LOC106292341, LOC106295144,
LOC106341252, LOC106315803, LOC106311217, LOC106318914, LOC106323259, LOC106334582, LOC106315918, LOC106294789, LOC106301609, LOC106313405, LOC106299136, LOC106336055, LOC106324655, LOC106313222, LOC106300453, LOC106313809, LOC106300506, LOC106324746, LOC106293810, LOC106329853, TRNAQ-CUG, LOC106308110, LOC106313165, LOC106326907, LOC106293938,
LOC106336048, LOC106343991, LOC106315818, LOC106334443, LOC106293860, LOC106335749, LOC106342808, LOC106307871, LOC106309866, LOC106324781, LOC106315768, LOC106297836, LOC106336223, LOC106340415, LOC106302478, LOC106301334, LOC106329787, LOC106303921, LOC106298178, LOC106312646, LOC106314043, LOC106328178, LOC106302538, LOC106343515, LOC106315547,
LOC106312874, LOC106301458, LOC106327465, LOC106309671, LOC106333589, LOC106304961, LOC106293902, LOC106322796, LOC106295004, LOC106317633, LOC106299164, LOC106307433, LOC106301683, LOC106296934, LOC106315736, LOC106305902, LOC106334965, LOC106315507, LOC106325112, LOC106319046, LOC106312761, LOC106337634, LOC106303261, LOC106300383, LOC106306588,
LOC106343715, LOC106322088, LOC106305901, LOC106327907, LOC106335470, LOC106295791, LOC106335365, LOC106319003, LOC106311496, LOC106303759, LOC106322447, LOC106306975, LOC106293846, LOC106328693, TRNAR-CCU, LOC106340200, LOC106329715, LOC106298407, LOC106327564, LOC106342634, LOC106307665, LOC106305272, LOC106337447, LOC106311481, LOC106332812,
LOC106300023, LOC106328283, LOC106304524, LOC106343698, LOC106324766, LOC106328548, LOC106315638, LOC106298730, LOC106335883, LOC106339793, LOC106298477, LOC106337678, LOC106326344, LOC106343519, LOC106324742, LOC106317067, LOC106327222, LOC106320560, LOC106344980, LOC106333563, LOC106297898, LOC106294334, LOC106318314, LOC106328610, LOC106336836,
LOC106308811, LOC106339690, LOC106318245, LOC106337179, LOC106324226, LOC106307565, LOC106301314, LOC106339979, LOC106313669, LOC106302029, LOC106339474, LOC106326442, LOC106292235, LOC106300239, LOC106342697, LOC106326726, LOC106309823, LOC106310856, LOC106308265, LOC106294301, LOC106318308, LOC106319282, LOC106334941, TRNAS-CGA, LOC106337118,
LOC106327952, LOC106300303, LOC106303638, LOC106329359, LOC106293648, LOC106311996, LOC106320214, LOC106325662, LOC106340068, LOC106307883, LOC106319426, LOC106334781, LOC106296283, LOC106313819, LOC106340332, LOC106292339, LOC106311884, LOC106303783, LOC106298356, LOC106318551, LOC106327352, LOC106299417, LOC106335234, LOC106309394, LOC106306213,
LOC106295638, LOC106296631, LOC106328406, LOC106305030, LOC106306149, LOC106303976, LOC106328998, LOC106306608, LOC106336272, LOC106337471, LOC106320363, LOC106324711, LOC106323727, LOC106335282, LOC106299081, LOC106322852, LOC106294698, LOC106325187, LOC106317836, LOC106335625, LOC106328379, LOC106341598, LOC106312145, LOC106312971, LOC106292801,
LOC106324136, LOC106320488, LOC106307612, LOC106344570, LOC106302107, LOC106297783, LOC106294834, LOC106342236, LOC106310509, LOC106307579, LOC106342594, LOC106300438, LOC106318558, LOC106307122, LOC106332233, LOC106295363, LOC106292576, LOC106313307, LOC106332834, LOC106332497, LOC106298665, LOC106308083, LOC106318550, LOC106337680, LOC106300695,
LOC106301501, LOC106338644, LOC106324784, trnS, LOC106310558, LOC106306785, LOC106318648, LOC106312610, LOC106336338, LOC106331579, LOC106309603, LOC106310495, LOC106332320, LOC106342068, LOC106319517, LOC106325895, LOC106335309, LOC106315318, LOC106307035, LOC106335098, orf116, LOC106293590, LOC106292473, LOC106343602, LOC106320402,
LOC106338353, LOC106336584, LOC106307957, LOC106317989, LOC106331491, LOC106327185, LOC106329662, LOC106343837, LOC106300979, LOC106301113, LOC106303999, LOC106334917, LOC106292433, LOC106340431, LOC106333884, LOC106318175, LOC106317895, LOC106317125, LOC106328077, LOC106292499, LOC106312657, LOC106315238, LOC106331790, LOC106339408, LOC106308424,
LOC106292964, LOC106313392, LOC106295160, LOC106294671, LOC106309363, LOC106334761, LOC106305930, LOC106318478, LOC106335653, LOC106337872, LOC106316092, LOC106295282, LOC106318072, LOC106313971, LOC106335714, LOC106312817, LOC106332323, LOC106294098, LOC106324333, LOC106297766, LOC106326494, LOC106319238, LOC106327945, LOC106335087, LOC106296420,
LOC106306590, LOC106326815, LOC106339766, LOC106295870, LOC106316078, LOC106296552, LOC106339520, LOC106310869, LOC106307875, LOC106295971, LOC106332712, LOC106323463, LOC106319333, LOC106327524, LOC106315700, LOC106294637, LOC106315857, LOC106306612, LOC106319196, LOC106334721, LOC106308427, LOC106342043, LOC106325380, LOC106303556, LOC106317183,
LOC106292806, LOC106308742, LOC106329325, LOC106328258, LOC106342616, LOC106320481, LOC106326774, LOC106319385, LOC106306510, LOC106336838, LOC106318036, LOC106328010, LOC106292629, LOC106338915, LOC106297903, LOC106343487, LOC106305257, TRNAA-AGC, LOC106292965, LOC106295708, LOC106337111, TRNAS-AGA, LOC106305641, LOC106322443, LOC106296663,
LOC106324538, LOC106318762, LOC106295120, LOC106336513, LOC106337691, LOC106332144, LOC106307380, LOC106341131, LOC106337253, LOC106324059, LOC106317931, LOC106318986, LOC106325645, LOC106334910, LOC106331620, LOC106311559, LOC106324623, LOC106318334, LOC106309992, LOC106315382, LOC106341694, LOC106315193, LOC106304035, LOC106309852, LOC106313420,
LOC106324933, LOC106322746, LOC106335301, LOC106336075, LOC106334458, LOC106344393, LOC106319167, LOC106335322, LOC106336011, LOC106308767, LOC106301136, LOC106342556, LOC106292978, LOC106325146, LOC106322475, LOC106341975, LOC106311565, LOC106328600, LOC106300488, LOC106306123, LOC106309809, LOC106343166, LOC106306629, LOC106311809, LOC106327058,
LOC106294850, LOC106323237, LOC106335533, LOC106311580, LOC106313610, LOC106318819, LOC106315569, LOC106313564, LOC106318932, LOC106300096, LOC106342595, LOC106327295, LOC106292819, LOC106337763, LOC106342566, LOC106318125, LOC106335569, LOC106304960, LOC106331362, LOC106318100, LOC106299064, LOC106308708, LOC106317288, LOC106302748, LOC106322624,
LOC106311412, LOC106316000, LOC106329913, LOC106326439, LOC106327618, LOC106327459, LOC106331287, LOC106295880, LOC106319024, LOC106334317, LOC106315355, LOC106313498, LOC106318965, LOC106317838, LOC106336394, LOC106327658

Regulon: LOC106318520 targets
Product: ethylene-responsive transcription factor RAP2-11-like
